Protein export - Gavia stellata (red-throated loon)
KEGG pathway gste03060
Organism: Gavia stellata (red-throated loon) (Eukaryotes > Animals > Birds > other Neoaves)
Genes are placed on KEGG's reference pathway by orthology. The organism may not use every step.
Only part of this genome's gene assignments is listed here.
Class: Genetic Information Processing > Folding, sorting and degradation

## Genes
  SRP14 (104252449): signal recognition particle subunit SRP14 [K03104]
  SRP19 (104264275): signal recognition particle subunit SRP19 [K03105]
  SRP54 (104264789): signal recognition particle subunit SRP54 [K03106; EC 3.6.5.4]
  SRP68 (104251127): signal recognition particle subunit SRP68 [K03107]
  SRP72 (104250815): signal recognition particle subunit SRP72 [K03108]
  SRP9 (104263662): signal recognition particle subunit SRP9 [K03109]
  SEC61G (104252430): protein transport protein SEC61 subunit gamma and related proteins [K07342]
  SEC61B (104263931): protein transport protein SEC61 subunit beta [K09481]
  HSPA5 (104251353): 78 kDa glucose-regulated protein [K09490; EC 5.6.1.10]
  SEC63 (104262722): translocation protein SEC63 [K09540]
  IMMP1L (104253362): mitochondrial inner membrane protease subunit 1 [K09647; EC 3.4.21.-]
  SEC61A2 (104260291): protein transport protein SEC61 subunit alpha [K10956]
  SEC61A1 (104260753): protein transport protein SEC61 subunit alpha [K10956]
  SRPRB (104254329): signal recognition particle receptor subunit beta [K12272]
  SEC62 (104251637): translocation protein SEC62 [K12275]
  SPCS1 (104260074): signal peptidase complex subunit 1 [K12946; EC 3.4.-.-]
  104258089: signal peptidase complex subunit 2 [K12947; EC 3.4.-.-]
  SPCS3 (104255046): signal peptidase complex subunit 3 [K12948; EC 3.4.-.-]
  SRPRA (104250288): signal recognition particle receptor subunit alpha [K13431]
  SGTA (104251605): small glutamine-rich tetratricopeptide repeat-containing protein alpha [K16365]
  GET1 (104263753): tail-anchored protein insertion receptor [K22384]
  GET4 (104261430): Golgi to ER traffic protein 4 [K23387]
  TMEM208 (104263550): SRP-independent targeting protein 2 [K27164]
